Peptidoglycan biosynthesis in Paludisphaera borealis

Class: Cell wall biogenesis. Proteins placed by automatic annotation (unreviewed entries).

Member: UDP-N-acetylmuramate dehydrogenase (EC 1.3.1.98). Genes: murB (BSF38_01757, A0A1U7CN03)
  UDP-N-acetyl-alpha-D-muramate + NADP(+) = UDP-N-acetyl-3-O-(1-carboxyvinyl)-alpha-D-glucosamine + NADPH + H(+) [RHEA:12248]
Other members. Genes: murE (BSF38_05715, A0A1U7CZ06)
